MapMan bin: RNA biosynthesis > RNA polymerase II-dependent transcription > transcription co-activation > SAGA complex > SPT recruitment module
Species: Oryza sativa Kitaake
Database: MapMan bin assignment (PLAZA 5.0)
Identifier: 15.3.4.3.3
Parent bin: RNA biosynthesis > RNA polymerase II-dependent transcription > transcription co-activation > SAGA complex
Child terms with annotated genes: RNA biosynthesis > RNA polymerase II-dependent transcription > transcription co-activation > SAGA complex > SPT recruitment module > assembly platform component TRA1 (1); RNA biosynthesis > RNA polymerase II-dependent transcription > transcription co-activation > SAGA complex > SPT recruitment module > component ADA1 (5); RNA biosynthesis > RNA polymerase II-dependent transcription > transcription co-activation > SAGA complex > SPT recruitment module > component SPT20/ADA5 (3); RNA biosynthesis > RNA polymerase II-dependent transcription > transcription co-activation > SAGA complex > SPT recruitment module > component HAF/TAF1 (1); RNA biosynthesis > RNA polymerase II-dependent transcription > transcription co-activation > SAGA complex > SPT recruitment module > component SPT3/TAF13 (1)

RNA biosynthesis > RNA polymerase II-dependent transcription > transcription co-activation > SAGA complex > SPT recruitment module > assembly platform component TRA1 (1):
OsKitaake07g250200

RNA biosynthesis > RNA polymerase II-dependent transcription > transcription co-activation > SAGA complex > SPT recruitment module > component ADA1 (5):
OsKitaake03g348800, OsKitaake02g024401, OsKitaake04g292700, OsKitaake12g189400, OsKitaake04g062700

RNA biosynthesis > RNA polymerase II-dependent transcription > transcription co-activation > SAGA complex > SPT recruitment module > component SPT20/ADA5 (3):
OsKitaake01g012300 OsKitaake06g294500 OsKitaake10g082500

RNA biosynthesis > RNA polymerase II-dependent transcription > transcription co-activation > SAGA complex > SPT recruitment module > component HAF/TAF1 (1):
- OsKitaake06g232000

RNA biosynthesis > RNA polymerase II-dependent transcription > transcription co-activation > SAGA complex > SPT recruitment module > component SPT3/TAF13 (1):
- OsKitaake01g156900
